Pathway: Styrene degradation - Acinetobacter schindleri
KEGG pathway asj00643
Organism: Acinetobacter schindleri (Prokaryotes > Bacteria > other Gammaproteobacteria > Acinetobacter)
Genes are placed on KEGG's reference pathway by orthology. The organism may not use every step.
Only part of this genome's gene assignments is listed here.
Class: Metabolism > Xenobiotics biodegradation and metabolism

Reactions:
- 4-Maleylacetoacetate <=> 4-Fumarylacetoacetate (R03181, EC 5.2.1.2). Catalysed by maleylacetoacetate isomerase: maiA (AsACE_CH00720).
- 4-Fumarylacetoacetate => Fumarate + Acetoacetate. Acetoacetate + Fumarate <=> 4-Fumarylacetoacetate + H2O (R01364, EC 3.7.1.2). Catalysed by fumarylacetoacetase: AsACE_CH00721.
- Acrylamide => Acrylic acid. Acrylic acid + Ammonia <=> Acrylamide + H2O (R05551, EC 3.5.1.4). Catalysed by amidase: amiE (AsACE_CH00092).
- 2-Hydroxy-6-oxoocta-2,4,7-trienoate => Acrylic acid + 2-Hydroxy-2,4-pentadienoate. 2-Hydroxy-6-oxoocta-2,4,7-trienoate + H2O <=> 2-Hydroxy-2,4-pentadienoate + Acrylic acid (R05362, EC 3.7.1.9). Catalysed by 2-hydroxymuconate-semialdehyde hydrolase: AsACE_CH00356.
- 2-Phenylacetamide => Phenylacetic acid. 2-Phenylacetamide + H2O <=> Phenylacetic acid + Ammonia (R02540, EC 3.5.1.4). Catalysed by amidase: amiE.
